# TNF signaling pathway - Lutra lutra (Eurasian river otter)
KEGG pathway llv04668
Organism: Lutra lutra (Eurasian river otter) (Eukaryotes > Animals > Mammals > Carnivora)
Derived from the reference map by orthology, which does not show that the pathway is active here.
Class: Environmental Information Processing > Signal transduction

Tumor necrosis factor (TNF), as a critical cytokine, can induce a wide range of intracellular signal pathways including apoptosis and cell survival as well as inflammation and immunity. Activated TNF is assembled to a homotrimer and binds to its receptors (TNFR1, TNFR2) resulting in the trimerization of TNFR1 or TNFR2. TNFR1 is expressed by nearly all cells and is the major receptor for TNF (also called TNF-alpha). In contrast, TNFR2 is expressed in limited cells such as CD4 and CD8 T lymphocytes, endothelial cells, microglia, oligodendrocytes, neuron subtypes, cardiac myocytes, thymocytes and human mesenchymal stem cells. It is the receptor for both TNF and LTA (also called TNF-beta). Upon binding of the ligand, TNFR mediates the association of some adaptor proteins such as TRADD or TRAF2, which in turn initiate recruitment of signal transducers. TNFR1 signaling induces activation of many genes, primarily controlled by two distinct pathways, NF-kappa B pathway and the MAPK cascade, or apoptosis and necroptosis. TNFR2 signaling activates NF-kappa B pathway including PI3K-dependent NF-kappa B pathway and JNK pathway leading to survival.

## Interactions and regulation (reference wiring, genes placed by orthology)
* TNF activates TNFRSF1A.
* TNFRSF1A activates TRADD.
* TNFRSF1A dissociates from BAG4.
* TRAF2/TRAF5 activates MAP3K7, MAP3K14 and BIRC2/BIRC3.
* BIRC2/BIRC3 ubiquitinates RIPK1.
* RIPK1 activates IKBKG.
* MAP3K7 phosphorylates MAP2K4/MAP2K7, MAP2K3/MAP2K6 and IKBKB.
* MAP2K3/MAP2K6 phosphorylates MAPK14 group (MAPK14, MAPK13, MAPK12, MAPK11, 125096321 [P38]).
* MAPK14 group activates CEBPB.
* MAPK14 group acts indirectly on RPS6KA5/RPS6KA4.
* RPS6KA5/RPS6KA4 activates CREB1 group (CREB1, CREB3L1, CREB3L2, CREB3, CREB3L4, CREB3L3, ATF2, ATF4, CREB5, ATF6B).
* MAP2K4/MAP2K7 phosphorylates MAPK8/MAPK10/MAPK9.
* MAPK8/MAPK10/MAPK9 acts indirectly on JUN/FOS.
* MAPK8/MAPK10/MAPK9 activates ITCH by phosphorylation.
* ITCH inhibits CFLAR.
* CFLAR inhibits CASP8/CASP10.
* CASP8/CASP10 activates CASP7 and CASP3.
* IKBKB phosphorylates NFKBIA.
* NFKBIA dissociates from RELA/NFKB1.
* RELA/NFKB1 induces expression of CFLAR.
* MAP3K14 phosphorylates CHUK.
* MAP3K5 activates MAP2K4/MAP2K7.
* MAP3K8 activates MAP2K4/MAP2K7.
* MAP3K8 phosphorylates MAP2K1.
* MAP2K1 phosphorylates MAPK1/MAPK3.
* MAPK1/MAPK3 acts indirectly on RPS6KA5/RPS6KA4.
* ADAM17 binds RHBDF2/RHBDF1.
* RHBDF2/RHBDF1 binds FRMD8.
* RIPK1 binds RIPK3.
* RIPK1 activates FADD by phosphorylation.
* FADD activates CASP8/CASP10.
* PGAM5 activates DNM1L by dephosphorylation.
* TNF/LTA activates TNFRSF1B.
* TNFRSF1B activates TRAF2 and DAB2IP.
* TNFRSF1B indirectly activates IRF1.
* TRAF2 activates PIK3CD group (PIK3CD, PIK3CA, PIK3CB, PIK3R2, PIK3R3, PIK3R1), MAP3K14 and BIRC2/BIRC3.
* MAP3K14 phosphorylates IKBKG/IKBKB/CHUK.
* IKBKG/IKBKB/CHUK phosphorylates NFKBIA.
* PIK3CD group acts indirectly on AKT3/AKT2/AKT1 (phosphorylation).
* BIRC2/BIRC3 activates RIPK1.
* RIPK1 activates MAP2K3.
* MAP2K3 phosphorylates MAPK14 group.
* DAB2IP acts indirectly on MAPK8/MAPK10/MAPK9.
* MAPK8/MAPK10/MAPK9 phosphorylates JUN.
* IRF1 induces expression of IFNB1.

## Genes
* RELA (125078405): transcription factor p65 isoform X1 [K04735]
* 125078732: stromelysin-1 [K01394; EC 3.4.24.17]
* MMP10 (125078733): stromelysin-2-like [K01394; EC 3.4.24.17]
* FADD (125079328): FAS-associated death domain protein [K02373]
* BIRC2 (125079331): baculoviral IAP repeat-containing protein 2/3 [K16060]
* BIRC3 (125079332): baculoviral IAP repeat-containing protein 2/3 [K16060]
* RPS6KA4 (125079379): ribosomal protein S6 kinase alpha-4 [K16510; EC 2.7.11.1]
* FRMD8 (125079435): FERM domain-containing protein 8 [K23972]
* CREB3L1 (125079521): cyclic AMP-responsive element-binding protein 3-like protein 1 isoform X1 [K09048]
* CREB3L2 (125080714): cyclic AMP-responsive element-binding protein 3-like protein 2 [K09048]
* CREB5 (125080867): cyclic AMP-responsive element-binding protein 5 isoform X1 [K09047]
* IL6 (125081177): interleukin 6 [K05405]
* MAPK1 (125081690): mitogen-activated protein kinase 1 [K04371; EC 2.7.11.24]
* PGAM5 (125081929): serine/threonine-protein phosphatase PGAM5, mitochondrial isoform X1 [K15637; EC 3.1.3.16]
* PIK3R2 (125082268): phosphatidylinositol 3-kinase regulatory subunit beta [K02649]
* LIF (125082466): leukemia inhibitory factor [K05419]
* DAB2IP (125083234): disabled homolog 2-interacting protein [K19901]
* TRAF2 (125083298): TNF receptor-associated factor 2 isoform X1 [K03173; EC 2.3.2.27]
* TRAF1 (125083470): TNF receptor-associated factor 1 [K03172]
* IFNB1 (125083789): interferon beta [K05415]
* CREB3 (125083953): cyclic AMP-responsive element-binding protein 3-like [K09048]
* JUNB (125084267): transcription factor JunB [K09028]
* CHUK (125084339): LOW QUALITY PROTEIN: inhibitor of nuclear factor kappa-B kinase subunit alpha-like [K04467; EC 2.7.11.10]
* MAPK8 (125084526): mitogen-activated protein kinase 8 isoform X1 [K04440; EC 2.7.11.24]
* CASP7 (125084583): caspase-7 [K04397; EC 3.4.22.60]
* FAS (125084890): tumor necrosis factor receptor superfamily member 6-like [K04390]
* ICAM1 (125084958): intercellular adhesion molecule 1-like isoform X1 [K06490]
* CREB3L4 (125085653): cyclic AMP-responsive element-binding protein 3-like protein 4 [K09048]
* TRAF5 (125085695): TNF receptor-associated factor 5 [K09849]
* MAP2K7 (125085818): dual specificity mitogen-activated protein kinase kinase 7 isoform X1 [K04431; EC 2.7.12.2]
* PTGS2 (125086360): prostaglandin G/H synthase 2 [K11987; EC 1.14.99.1]
* SELE (125086398): E-selectin-like [K06494]
* AKT3 (125086439): RAC-gamma serine/threonine-protein kinase isoform X1 [K04456; EC 2.7.11.1]
* CREB3L3 (125086626): cyclic AMP-responsive element-binding protein 3-like protein 3 isoform X1 [K09048]
* MAP3K14 (125086838): mitogen-activated protein kinase kinase kinase 14 [K04466; EC 2.7.11.25]
* SOCS3 (125086889): suppressor of cytokine signaling 3 [K04696]
* MAP2K4 (125087109): LOW QUALITY PROTEIN: dual specificity mitogen-activated protein kinase kinase 4-like [K04430; EC 2.7.12.2]
* MAP2K6 (125087142): dual specificity mitogen-activated protein kinase kinase 6 isoform X1 [K04433; EC 2.7.12.2]
* MAP2K3 (125087473): dual specificity mitogen-activated protein kinase kinase 3 [K04432; EC 2.7.12.2]
* RHBDF2 (125087594): inactive rhomboid protein [K27588]
* CCL5 (125087970): C-C motif chemokine 5 [K12499]
* 125088018: C-C motif chemokine 2 [K14624]
* TRADD (125088780): tumor necrosis factor receptor type 1-associated DEATH domain protein [K03171]
* CYLD (125088964): ubiquitin carboxyl-terminal hydrolase CYLD isoform X1 [K08601; EC 3.4.19.12]
* NOD2 (125089231): nucleotide-binding oligomerization domain-containing protein 2 [K10165]
* AKT2 (125089561): RAC-beta serine/threonine-protein kinase isoform X1 [K04456; EC 2.7.11.1]
* BCL3 (125089647): LOW QUALITY PROTEIN: B-cell lymphoma 3 protein-like [K09258]
* CX3CL1 (125089709): C-X3-C motif chemokine 1 [K05508]
* MAPK3 (125090203): mitogen-activated protein kinase 3 [K04371; EC 2.7.11.24]
* RHBDF1 (125090930): inactive rhomboid protein [K27588]
* VEGFC (125090950): vascular endothelial growth factor C/D [K05449]
* CASP3 (125091274): caspase-3 [K02187; EC 3.4.22.56]
* IKBKG (125091312): inhibitor of nuclear factor kappa-B kinase subunit gamma [K07210]
* XIAP (125091577): E3 ubiquitin-protein ligase XIAP isoform X1 [K04725; EC 2.3.2.27]
* TAB3 (125091696): TAK1-binding protein 3 [K12793]
* VEGFD (125091711): vascular endothelial growth factor C/D [K05449]
* BAG4 (125092752): BAG family molecular chaperone regulator 4 [K09558]
* MAPK10 (125093137): mitogen-activated protein kinase 10 isoform X1 [K04440; EC 2.7.11.24]
* NFKB1 (125093224): nuclear factor NF-kappa-B p105 subunit isoform X1 [K02580]
* IL15 (125093427): interleukin 15 [K05433]
* 125093818: C-X-C motif chemokine 5/6 [K05506]
* 125093820: C-X-C motif chemokine 1/2/3 [K05505]
* 125093821: C-X-C motif chemokine 1/2/3 [K05505]
* 125093822: C-X-C motif chemokine 1/2/3 [K05505]
* CXCL10 (125093857): C-X-C motif chemokine 10-like [K12671]
* IKBKB (125094028): inhibitor of nuclear factor kappa-B kinase subunit beta [K07209; EC 2.7.11.10]
* CASP10 (125094997): LOW QUALITY PROTEIN: caspase-10-like [K04400; EC 3.4.22.63]
* CASP8 (125094998): caspase-8-like isoform X1 [K04398; EC 3.4.22.61]
* CFLAR (125095000): CASP8 and FADD-like apoptosis regulator [K04724]
* CREB1 (125095039): cyclic AMP-responsive element-binding protein 1 isoform X1 [K05870]
* ATF2 (125095761): cyclic AMP-dependent transcription factor ATF-2 isoform X1 [K04450]
* CCL20 (125096303): C-C motif chemokine 20 [K14625]
* 125096321: mitogen-activated protein kinase 13-like [K04441; EC 2.7.11.24]
* PIK3CD (125096824): phosphatidylinositol 4,5-bisphosphate 3-kinase catalytic subunit delta isoform isoform X1 [K00922; EC 2.7.1.153]
* PIK3R3 (125097558): phosphatidylinositol 3-kinase regulatory subunit gamma [K02649]
* TNFRSF1B (125098107): tumor necrosis factor receptor superfamily member 1B-like isoform X1 [K05141]
* CSF1 (125098134): macrophage colony-stimulating factor 1 [K05453]
* JUN (125098159): transcription factor Jun [K04448]
* VCAM1 (125098555): vascular cell adhesion protein 1 isoform X1 [K06527]
* MAPK9 (125099732): mitogen-activated protein kinase 9 isoform X1 [K04440; EC 2.7.11.24]
* IRF1 (125099754): interferon regulatory factor 1 [K09444]
* PIK3R1 (125099801): phosphatidylinositol 3-kinase regulatory subunit alpha isoform X1 [K02649]
* 125100150: interferon gamma inducible protein 47 [K17072]
* 125100151: interferon gamma inducible protein 47 [K17072]
* CSF2 (125100468): granulocyte-macrophage colony-stimulating factor-like isoform X1 [K05427]
* PIK3CA (125100627): phosphatidylinositol 4,5-bisphosphate 3-kinase catalytic subunit alpha isoform [K00922; EC 2.7.1.153]
* ATF6B (125101524): cyclic AMP-dependent transcription factor ATF-6 beta isoform X1 [K09049]
* MAPK14 (125101777): mitogen-activated protein kinase 14 isoform X1 [K04441; EC 2.7.11.24]
* TAB2 (125101867): TAK1-binding protein 2 [K04404]
* MAP3K7 (125102400): LOW QUALITY PROTEIN: mitogen-activated protein kinase kinase kinase 7-like [K04427; EC 2.7.11.25]
* TNFAIP3 (125102704): tumor necrosis factor alpha-induced protein 3 [K11859; EC 3.4.19.12]
* MAP3K5 (125103005): mitogen-activated protein kinase kinase kinase 5 [K04426; EC 2.7.11.25]
* MAPK13 (125103018): mitogen-activated protein kinase 13 [K04441; EC 2.7.11.24]
* RIPK1 (125103136): receptor-interacting serine/threonine-protein kinase 1-like [K02861; EC 2.7.11.1]
* TNF (125103142): tumor necrosis factor isoform X1 [K03156]
* LTA (125103143): lymphotoxin alpha (TNF superfamily, member 1) [K05468]
* EDN1 (125103180): endothelin-1 [K16366]
* TRAF3 (125103668): TNF receptor-associated factor 3 [K03174]
* PIK3CB (125103868): phosphatidylinositol 4,5-bisphosphate 3-kinase catalytic subunit beta isoform [K00922; EC 2.7.1.153]
* MMP14 (125104089): matrix metalloproteinase-14 [K07763; EC 3.4.24.80]
* RPS6KA5 (125104128): ribosomal protein S6 kinase alpha-5 isoform X1 [K04445; EC 2.7.11.1]
* AKT1 (125104283): RAC-alpha serine/threonine-protein kinase [K04456; EC 2.7.11.1]
* RIPK3 (125104721): receptor-interacting serine/threonine-protein kinase 3-like isoform X1 [K08847; EC 2.7.11.1]
* NFKBIA (125105211): NF-kappa-B inhibitor alpha [K04734]
* FOS (125105343): protein c-Fos [K04379]
* MAP2K1 (125105594): dual specificity mitogen-activated protein kinase kinase 1 isoform X1 [K04368; EC 2.7.12.2]
* DNM1L (125106039): dynamin-1-like protein isoform X1 [K17065; EC 3.6.5.5]
* MAPK12 (125106184): mitogen-activated protein kinase 12 isoform X1 [K04441; EC 2.7.11.24]
* MAPK11 (125106185): mitogen-activated protein kinase 11 isoform X1 [K04441; EC 2.7.11.24]
* TAB1 (125106336): TAK1-binding protein 1 [K04403]
* ATF4 (125106338): cyclic AMP-dependent transcription factor ATF-4 [K04374]
* MAP3K8 (125107123): mitogen-activated protein kinase kinase kinase 8 [K04415; EC 2.7.11.25]
* TNFRSF1A (125107758): tumor necrosis factor receptor superfamily member 1A-like isoform X1 [K03158]
* ADAM17 (125108380): disintegrin and metalloproteinase domain-containing protein 17 isoform X1 [K06059; EC 3.4.24.86]
* ITCH (125108541): E3 ubiquitin-protein ligase Itchy homolog isoform X1 [K05632; EC 2.3.2.26]
* IL18R1 (125108961): interleukin-18 receptor 1-like [K05173]
* IL1B (125109148): interleukin-1 beta [K04519]
* JAG1 (125109281): protein jagged-1 [K06052]
* CEBPB (125109637): CCAAT/enhancer-binding protein beta [K10048]
* MMP9 (125109962): matrix metalloproteinase-9 isoform X1 [K01403; EC 3.4.24.35]

## Related pathways
* MAPK signaling pathway; NF-kappa B signaling pathway; Ubiquitin mediated proteolysis; PI3K-Akt signaling pathway; Apoptosis
